# Ether lipid metabolism - Nocardiopsis changdeensis
KEGG pathway ncg00565
Organism: Nocardiopsis changdeensis (Prokaryotes > Bacteria > Actinomycetota > Nocardiopsis)
The steps and any description are KEGG's general ones. This genome's genes are matched to them by orthology.
Only part of this genome's gene assignments is listed here.
Class: Metabolism > Lipid metabolism

[Reactions]
- Acylglycerone phosphate => O-Alkylglycerone phosphate. Acylglycerone phosphate + Long-chain alcohol <=> O-Alkylglycerone phosphate + Long-chain acid anion (R04311, EC 2.5.1.26). Catalysed by alkyldihydroxyacetonephosphate synthase: KGD84_25985.
